Organism: Galleria mellonella. Proteins placed by automatic annotation (unreviewed entries).

Sub-pathway: acetoacetate and fumarate from L-phenylalanine
Step 1 of 6: phenylalanine 4-monooxygenase (EC 1.14.16.1). Genes: LOC113513257 (A0A6J1WGD0)
  (6R)-L-erythro-5,6,7,8-tetrahydrobiopterin + L-phenylalanine + O2 = (4aS,6R)-4a-hydroxy-L-erythro-5,6,7,8-tetrahydrobiopterin + L-tyrosine [RHEA:20273]
Step 5 of 6: maleylacetoacetate isomerase (EC 5.2.1.2). Genes: LOC113522679 (A0A6J1X3L6), LOC113519656 (A0A6J3CBQ6)
  4-maleylacetoacetate = 4-fumarylacetoacetate [RHEA:14817]
Step 5 of 6: maleylacetoacetate isomerase (EC 5.2.1.2); glutathione transferase (EC 2.5.1.18). Genes: LOC113519656 (A0A6J1X3V7)
  4-maleylacetoacetate = 4-fumarylacetoacetate [RHEA:14817]
  RX + glutathione = an S-substituted glutathione + a halide anion + H(+) [RHEA:16437]
Step 6 of 6: fumarylacetoacetase (EC 3.7.1.2). Genes: LOC113516021 (A0A6J1WMW3)
  4-fumarylacetoacetate + H2O = acetoacetate + fumarate + H(+) [RHEA:10244]

Not placed at a step:
Other members. Genes: LOC113516110 (A0A6J1WMQ5)

Pathway: L-phenylalanine degradation (amino-acid degradation) in Galleria mellonella.
